A KEGG organism pathway
Organism: Acinetobacter schindleri (Prokaryotes > Bacteria > other Gammaproteobacteria > Acinetobacter)
Derived from the reference map by orthology, which does not show that the pathway is active here.
Only part of this genome's gene assignments is listed here.

## Reaction sequence 1
1) D-Fructose 6-phosphate <=> D-Mannose 6-phosphate. D-Mannose 6-phosphate <=> D-Fructose 6-phosphate (R00772, EC 5.3.1.8). Catalysed by mannose-1-phosphate guanylyltransferase / mannose-6-phosphate isomerase: xanB (AsACE_CH02798).
2) D-Mannose 6-phosphate <=> D-Mannose 1-phosphate (R01818, EC 5.4.2.8). Catalysed by phosphomannomutase: manB (AsACE_CH02786); phosphomannomutase / phosphoglucomutase: AsACE_CH00687.
3) D-Mannose 1-phosphate => GDP-mannose. GTP + D-Mannose 1-phosphate <=> Diphosphate + GDP-mannose (R00885, EC 2.7.7.13). Catalysed by mannose-1-phosphate guanylyltransferase / mannose-6-phosphate isomerase: xanB.

## Further reactions
* D-Fructose 1,6-bisphosphate => D-Fructose 6-phosphate. D-Fructose 1,6-bisphosphate + H2O <=> D-Fructose 6-phosphate + Orthophosphate (R00762, EC 3.1.3.11). Catalysed by fructose-1,6-bisphosphatase I: fbp (AsACE_CH01950).
* D-Glyceraldehyde 3-phosphate <=> Glycerone phosphate (R01015, EC 5.3.1.1). Catalysed by triosephosphate isomerase (TIM): tpiA (AsACE_CH02641).
* D-Fructose 1-phosphate => D-Fructose 1,6-bisphosphate. ATP + D-Fructose 1-phosphate <=> ADP + D-Fructose 1,6-bisphosphate (R13203, EC 2.7.1.56). Catalysed by 1-phosphofructokinase: fruK (AsACE_p100030).
* D-Fructose => D-Fructose 1-phosphate. Protein N(pi)-phospho-L-histidine + D-Fructose <=> Protein histidine + D-Fructose 1-phosphate (R03232, EC 2.7.1.202). Catalysed by fructose PTS system EIIBC or EIIC component: fruA (AsACE_p100031).

Name of this pathway: Fructose and mannose metabolism - Acinetobacter schindleri
KEGG pathway asj00051
Class: Metabolism > Carbohydrate metabolism

## Modules complete in this genome
* GDP-Man biosynthesis, Fru-6P => GDP-Man (M01000)
